Organism: Planktothrix serta PCC 8927. Proteins placed by automatic annotation (unreviewed entries).

Member: gamma-glutamyltransferase (EC 2.3.2.2); glutathione gamma-glutamate hydrolase (EC 3.4.19.13). Genes: ggt (PL8927_590002, A0A7Z9DXN6)
  an N-terminal (5-L-glutamyl)-[peptide] + an alpha-amino acid = 5-L-glutamyl amino acid + an N-terminal L-alpha-aminoacyl-[peptide] [RHEA:23904]
  an S-substituted glutathione + H2O = an S-substituted L-cysteinylglycine + L-glutamate [RHEA:59468]
  glutathione + H2O = L-cysteinylglycine + L-glutamate [RHEA:28807]

Pathway: glutathione metabolism (sulfur metabolism) in Planktothrix serta PCC 8927.
